Organism: Brachypodium distachyon
Source: PlantRegMap
Method: promoter motif matches that lie in conserved elements or pass the FunTFBS conservation filter

Targets with a functional binding site (FunTFBS) (8):
Bradi1g05860, Bradi1g22830, Bradi1g76732, Bradi2g45910, Bradi3g33103, Bradi4g06665, Bradi4g06670, Bradi5g23400

Targets with a motif in a conserved element (23):
Bradi1g61235, Bradi4g09235, Bradi2g13223, Bradi5g07865, Bradi4g09237, Bradi1g34660, Bradi1g70820, Bradi1g05570, Bradi1g13550, Bradi1g78123, Bradi4g23978, Bradi3g09690, Bradi2g46093, Bradi1g64290, Bradi1g35350, Bradi4g35206, Bradi4g03455, Bradi5g13241, Bradi1g74780, Bradi2g12470, Bradi1g44270, Bradi4g27720, Bradi2g05880

Regulon: Bradi2g52860 targets
